chorismate biosynthesis from 3-dehydroquinate

Organism: Zea mays NC358
Source: MaizeGDB_E2P2_NC358 E2P2 pathway table (computationally predicted pathway/genome database)

Identifier: PWY-6163
Pathway class: Chorismate Biosynthesis
Linked pathways: 3-dehydroquinate -> 3-dehydroquinate biosynthesis I
Evidence in the reference record: experimental

Summary (from the reference record of this pathway):
Background In this pathway chorismate is synthesized from 3-dehydroquinate. The pathway is found in prokaryotes (both bacteria and archaea) and several eukaryotes, including ascomycete fungi, apicomplexans, plants and algae [PMID 16963634]. However, it's starting point, 3-dehydroquinate, can be synthesized in different routes. In most microorganisms it is synthesized from D-erythrose 4-phosphate (see 3-dehydroquinate biosynthesis I), but the methanogens of the Euryarchaeota phylum utilize an alternative route [PMID 15182204] (see 3-dehydroquinate biosynthesis II (archaea)). Chorismate is an intermediate in the synthesis of the three aromatic amino acids: L-phenylalanine, L-tyrosine and L-tryptophan. These amino acids serve as substrates in other pathways for secondary metabolites such as alkaloids, flavonoids, lignin, coumarin, indole derivatives and other phenolic compounds [PMID 22296303]. Shikimate is an important intermediate in the chorismate biosynthetic pathway. It was first isolated from Japanese star anise. Shikimate is used for the production of some antiviral drugs used to halt the spread of the flu virus, but as a biosynthetic intermediate, it is usually not found in high concentrations in organisms. Shikimate can be easily harvested from the needles of several species of pine trees, and biosynthetic pathways in Escherichia coli have been enhanced to obtain sufficient amounts of the metabolite for commercial use. About this Pathway 3-deoxy-d-arabino-heptulosonate 7-phosphate synthase (DAHP synthase) catalyzes the condensation of phosphoenolpyruvate and D-erythrose 4-phosphate to form 3-deoxy-D-arabino-heptulosonate 7-phosphate (DAHP). It is a crucial enzyme that controls flux through the chorismate pathway in plants [PMID 22296303]. Three different isoforms of the enzyme encoded by aroF, aroG and aroH are expressed in Escherichia coli and these enzymes are subject to feedback inhibition by the aromatic amino acids produced [PMID 4884590]. 3-dehydroquinate synthase catalyzes the transformation of DAHP to 3-dehydroquinate (DHQ). While this reaction requires NAD as a cofactor, there is no net use of NAD as the reaction regenerates it. 3-dehydroquinate dehydratase hydrolyzes DHQ to 3-dehydroshikimate which is subsequently reduced to shikimate by shikimate dehydrogenase. Shikimate kinase catalyzes the fifth reaction in chorismate biosynthesis. The kinase forms a complex with the bifunctional DAHP synthase-chorismate mutase enzyme. The complex may serve as a regulatory unit [PMID 170268]. 5-enolpyruvoylshikimate-3-phosphate synthase catalyzes the penultimate step in chorismate biosynthesis. The synthase is activated by ammonium ions and exhibits allosteric behavior. Glyphosate (N-phosphonomethyl glycine) acts as a competitive inhibitor with respect to PEP and as a partial uncompetitive inhibitor with respect to shikimate 3-P [PMID 3111378, 7744055, 7589547]. Chorismate synthase acts in the shikimate pathway. It catalyses the conversion of 5-enolpyruvylshikimate 3-phosphate into chorismate, the key branch-point intermediate in aromatic biosynthesis.

Steps:
1. 3-dehydroquinate => H2O + 3-dehydroshikimate (EC 4.2.1.10; 3-DEHYDROQUINATE-DEHYDRATASE-RXN)
   no enzyme is linked to this step in the database
2. H+ + 3-dehydroshikimate + NADPH => shikimate + NADP+ (EC 1.1.1.25; SHIKIMATE-5-DEHYDROGENASE-RXN)
   enzyme: shikimate dehydrogenase (NADP(+)), encoded by Zm00037ab132460, Zm00037ab138240, Zm00037ab414950
3. shikimate + ATP => H+ + shikimate 3-phosphate + ADP (EC 2.7.1.71; SHIKIMATE-KINASE-RXN)
   enzyme: shikimate kinase, encoded by Zm00037ab069110, Zm00037ab196230, Zm00037ab257880
4. shikimate 3-phosphate + phosphoenolpyruvate => 5-enolpyruvoyl-shikimate 3-phosphate + phosphate (EC 2.5.1.19; 2.5.1.19-RXN)
   enzyme: 3-phosphoshikimate 1-carboxyvinyltransferase, encoded by Zm00037ab382170
5. 5-enolpyruvoyl-shikimate 3-phosphate => phosphate + chorismate (EC 4.2.3.5; CHORISMATE-SYNTHASE-RXN)
   enzyme: chorismate synthase, encoded by Zm00037ab011170, Zm00037ab402070

Genes (9): Zm00037ab132460, Zm00037ab138240, Zm00037ab414950, Zm00037ab069110, Zm00037ab196230, Zm00037ab257880, Zm00037ab382170, Zm00037ab011170, Zm00037ab402070
